L-tryptophan degradation via kynurenine pathway in Bacillus mesophilum

Class: Amino-acid degradation. Proteins placed by automatic annotation (unreviewed entries).

Sub-pathway: L-kynurenine from L-tryptophan
Step 2 of 2: arylformamidase (EC 3.5.1.9). Genes: kynB (F7732_03910, A0A7V7UX85)
  N-formyl-L-kynurenine + H2O = L-kynurenine + formate + H(+) [RHEA:13009]
